Organism: Komagataella phaffii GS115. Proteins placed by automatic annotation (unreviewed entries).

Member: acyl-CoA oxidase (EC 1.3.3.6). Genes: PAS_chr1-4_0538 (C4QYR9)
  a 2,3-saturated acyl-CoA + O2 = a (2E)-enoyl-CoA + H2O2 [RHEA:38959]

Pathway: peroxisomal fatty acid beta-oxidation (lipid metabolism) in Komagataella phaffii GS115.
